Molybdopterin biosynthesis in Methylomonas lenta

Class: Cofactor biosynthesis. Proteins placed by automatic annotation (unreviewed entries).

Member: molybdopterin synthase (EC 2.8.1.12). Genes: A1359_12980 (A0A177N765), A1359_05530 (A0A177NIF7)
  2 [molybdopterin-synthase sulfur-carrier protein]-C-terminal-Gly-aminoethanethioate + cyclic pyranopterin phosphate + H2O = molybdopterin + 2 [molybdopterin-synthase sulfur-carrier protein]-C-terminal Gly-Gly + 2 H(+) [RHEA:26333]
Member: molybdopterin adenylyltransferase (EC 2.7.7.75). Genes: A1359_12985 (A0A177N577)
  molybdopterin + ATP + H(+) = adenylyl-molybdopterin + diphosphate [RHEA:31331]
Member: molybdopterin molybdotransferase (EC 2.10.1.1). Genes: A1359_12995 (A0A177N672), A1359_08360 (A0A177NEK1)
  adenylyl-molybdopterin + molybdate = Mo-molybdopterin + AMP + H(+) [RHEA:35047]
Member: GTP 3',8-cyclase (EC 4.1.99.22). Genes: moaA (A1359_00660, A0A177NC13)
  GTP + AH2 + S-adenosyl-L-methionine = (8S)-3',8-cyclo-7,8-dihydroguanosine 5'-triphosphate + 5'-deoxyadenosine + L-methionine + A + H(+) [RHEA:49576]
Member: cyclic pyranopterin monophosphate synthase (EC 4.6.1.17). Genes: moaC (A1359_05540, A0A177NIN4)
  (8S)-3',8-cyclo-7,8-dihydroguanosine 5'-triphosphate = cyclic pyranopterin phosphate + diphosphate [RHEA:49580]
Other members. Genes: A1359_14585 (A0A177N2D6)
